Ubiquinone and other terpenoid-quinone biosynthesis - Malurus melanocephalus (red-backed fairy wren)
KEGG pathway mmea00130
Organism: Malurus melanocephalus (red-backed fairy wren) (Eukaryotes > Animals > Birds > Passeriformes)
Derived from the reference map by orthology, which does not show that the pathway is active here.
Class: Metabolism > Metabolism of cofactors and vitamins

[Ubiquinone biosynthesis, eukaryotes, 4-hydroxybenzoate + polyprenyl-PP => ubiquinone (module M00128, complete in this genome)]
1) 4-Hydroxybenzoate + all-trans-Polyprenyl diphosphate => 4-Hydroxy-3-polyprenylbenzoate. all-trans-Polyprenyl diphosphate + 4-Hydroxybenzoate <=> 4-Hydroxy-3-polyprenylbenzoate + Diphosphate (R05000, EC 2.5.1.39). Catalysed by 4-hydroxybenzoate polyprenyltransferase: COQ2 (130575373).
2) 4-Hydroxy-3-polyprenylbenzoate => 3,4-Dihydroxy-5-polyprenylbenzoate. 4-Hydroxy-3-polyprenylbenzoate + 2 Reduced [2Fe-2S] ferredoxin + Oxygen + 2 H+ <=> 3,4-Dihydroxy-5-polyprenylbenzoate + 2 Oxidized [2Fe-2S] ferredoxin + H2O (R08770, EC 1.14.15.45). Catalysed by 4-hydroxy-3-polyprenylbenzoate 5-hydroxylase / 2-methoxy-6-polyprenylphenol 4-hydroxylase: COQ6 (130575939).
3) 3,4-Dihydroxy-5-polyprenylbenzoate => 3-Methoxy-4-hydroxy-5-polyprenylbenzoate. 3,4-Dihydroxy-5-polyprenylbenzoate + S-Adenosyl-L-methionine <=> 3-Methoxy-4-hydroxy-5-polyprenylbenzoate + S-Adenosyl-L-homocysteine (R08771, EC 2.1.1.114). Catalysed by polyprenyldihydroxybenzoate methyltransferase / 3-demethylubiquinol 3-O-methyltransferase: COQ3 (130572408).
4) 3-Methoxy-4-hydroxy-5-polyprenylbenzoate => 2-Polyprenyl-6-methoxyphenol. 3-Methoxy-4-hydroxy-5-polyprenylbenzoate <=> 2-Polyprenyl-6-methoxyphenol + CO2 (R08772, EC 4.1.1.130). Catalysed by 4-hydroxy-3-methoxy-5-polyprenylbenzoate decarboxylase: COQ4 (130578524).
5) 2-Polyprenyl-6-methoxyphenol => 2-Methoxy-6-all-trans-polyprenyl-1,4-benzoquinol. 2-Polyprenyl-6-methoxyphenol + 2 Reduced [2Fe-2S] ferredoxin + Oxygen + 2 H+ <=> 2-Methoxy-6-all-trans-polyprenyl-1,4-benzoquinol + 2 Oxidized [2Fe-2S] ferredoxin + H2O (R13426, EC 1.14.15.46). Catalysed by 4-hydroxy-3-polyprenylbenzoate 5-hydroxylase / 2-methoxy-6-polyprenylphenol 4-hydroxylase: COQ6.
6) 2-Methoxy-6-all-trans-polyprenyl-1,4-benzoquinol => 5-Methoxy-2-methyl-3-(all-trans-polyprenyl)benzene-1,4-diol. S-Adenosyl-L-methionine + 2-Methoxy-6-all-trans-polyprenyl-1,4-benzoquinol <=> S-Adenosyl-L-homocysteine + 5-Methoxy-2-methyl-3-(all-trans-polyprenyl)benzene-1,4-diol (R09737, EC 2.1.1.201). Catalysed by 2-methoxy-6-polyprenyl-1,4-benzoquinol methylase: COQ5 (130578258).
7) 5-Methoxy-2-methyl-3-(all-trans-polyprenyl)benzene-1,4-diol <=> 2-Polyprenyl-3-methyl-6-methoxy-1,4-benzoquinone. Reaction R13456. No gene is listed for this step.
8) 2-Polyprenyl-3-methyl-6-methoxy-1,4-benzoquinone => 2-Polyprenyl-3-methyl-5-hydroxy-6-methoxy-1,4-benzoquinone. 2-Polyprenyl-3-methyl-6-methoxy-1,4-benzoquinone + NADH + Oxygen <=> 2-Polyprenyl-3-methyl-5-hydroxy-6-methoxy-1,4-benzoquinone + NAD+ + H2O (R13408, EC 1.14.13.253). Catalysed by 3-demethoxyubiquinone 3-hydroxylase (NADH): COQ7 (130584279).
9) 2-Polyprenyl-3-methyl-5-hydroxy-6-methoxy-1,4-benzoquinone <=> Ubiquinone. 2-Polyprenyl-3-methyl-5-hydroxy-6-methoxy-1,4-benzoquinone + S-Adenosyl-L-methionine <=> Ubiquinone + S-Adenosyl-L-homocysteine (R08781, EC 2.1.1.64). Catalysed by polyprenyldihydroxybenzoate methyltransferase / 3-demethylubiquinol 3-O-methyltransferase: COQ3.

[Further reactions]
* 5-Methoxy-2-methyl-3-(all-trans-polyprenyl)benzene-1,4-diol => 3-Demethylubiquinol. 5-Methoxy-2-methyl-3-(all-trans-polyprenyl)benzene-1,4-diol + Reduced acceptor + Oxygen <=> 3-Demethylubiquinol + Acceptor + H2O (R12067, EC 1.14.99.60). Catalysed by 3-demethoxyubiquinol 3-hydroxylase: COQ7.
* Vitamin K1 epoxide => Phylloquinone. Phylloquinone + Oxidized dithiothreitol + H2O <=> Vitamin K1 epoxide + Dithiothreitol (R03511, EC 1.17.4.4). Catalysed by vitamin-K-epoxide reductase (warfarin-sensitive): VKORC1L1 (130586015), 130586976.
* Links 2-Polyprenyl-3-methyl-6-methoxy-1,4-benzoquinone and 2-Polyprenyl-3-methyl-5-hydroxy-6-methoxy-1,4-benzoquinone. 2-Polyprenyl-3-methyl-6-methoxy-1,4-benzoquinone + Reduced acceptor + Oxygen <=> 2-Polyprenyl-3-methyl-5-hydroxy-6-methoxy-1,4-benzoquinone + Acceptor + H2O (R08775, EC 1.14.13.-). Catalysed by 3-demethoxyubiquinol 3-hydroxylase: COQ7.
* 2,3-Epoxymenaquinone => Menaquinone. 2,3-Epoxymenaquinone + Dithiothreitol <=> Menaquinone + Oxidized dithiothreitol + H2O (R09992, EC 1.17.4.4). Catalysed by vitamin-K-epoxide reductase (warfarin-sensitive): VKORC1L1, 130586976.
* L-Tyrosine => 3-(4-Hydroxyphenyl)pyruvate. L-Tyrosine + 2-Oxoglutarate <=> 3-(4-Hydroxyphenyl)pyruvate + L-Glutamate (R00734, EC 2.6.1.5). Catalysed by tyrosine aminotransferase: TAT (130583602).
* 3-(4-Hydroxyphenyl)pyruvate => Homogentisate. 3-(4-Hydroxyphenyl)pyruvate + Oxygen <=> Homogentisate + CO2 (R02521, EC 1.13.11.27). Catalysed by 4-hydroxyphenylpyruvate dioxygenase: HPD (130580325).
* 2-Hexaprenyl-3-methyl-5-hydroxy-6-methoxy-1,4-benzoquinone => Ubiquinone. 2-Hexaprenyl-3-methyl-5-hydroxy-6-methoxy-1,4-benzoquinone + S-Adenosyl-L-methionine <=> Ubiquinone-6 + S-Adenosyl-L-homocysteine (R02175, EC 2.1.1.64). Catalysed by polyprenyldihydroxybenzoate methyltransferase / 3-demethylubiquinol 3-O-methyltransferase: COQ3.
* S-Adenosyl-L-methionine + 3-Demethylubiquinone-9 <=> S-Adenosyl-L-homocysteine + Ubiquinone-9 (R07235, EC 2.1.1.64). Catalysed by polyprenyldihydroxybenzoate methyltransferase / 3-demethylubiquinol 3-O-methyltransferase: COQ3.
* 2-Polyprenyl-6-methoxyphenol + Oxygen <=> 2-Polyprenyl-6-methoxy-1,4-benzoquinone + H2O (R08773, EC 1.14.13.-). Catalysed by 4-hydroxy-3-polyprenylbenzoate 5-hydroxylase / 2-methoxy-6-polyprenylphenol 4-hydroxylase: COQ6.
* 2-Polyprenyl-6-methoxy-1,4-benzoquinone + S-Adenosyl-L-methionine <=> 2-Polyprenyl-3-methyl-6-methoxy-1,4-benzoquinone + S-Adenosyl-L-homocysteine (R08774). Catalysed by 2-methoxy-6-polyprenyl-1,4-benzoquinol methylase: COQ5.

[Modules complete in this genome]
* Ubiquinone biosynthesis, eukaryotes, 4-hydroxybenzoate + polyprenyl-PP => ubiquinone (M00128)
